Malonyl-CoA biosynthesis in Chelatococcus caeni

Class: Lipid metabolism. Proteins placed by automatic annotation (unreviewed entries).

Sub-pathway: malonyl-CoA from acetyl-CoA
Step 1 of 1: biotin carboxylase (EC 6.3.4.14). Genes: GGR16_001075 (A0A840BXM6)
  N(6)-biotinyl-L-lysyl-[protein] + hydrogencarbonate + ATP = N(6)-carboxybiotinyl-L-lysyl-[protein] + ADP + phosphate + H(+) [RHEA:13501]
Step 1 of 1: acetyl-CoA carboxytransferase (EC 2.1.3.15). Genes: accD (GGR16_001885, A0A840C1L2), accA (GGR16_001956, A0A840C3B7)
  N(6)-carboxybiotinyl-L-lysyl-[protein] + acetyl-CoA = N(6)-biotinyl-L-lysyl-[protein] + malonyl-CoA [RHEA:54728]
